Pyridoxal 5'-phosphate salvage in Mixta gaviniae

Class: Cofactor metabolism. Proteins placed by automatic annotation (unreviewed entries).

Sub-pathway: pyridoxal 5'-phosphate from pyridoxal
Step 1 of 1: pyridoxal kinase (EC 2.7.1.35). Genes: pdxY (C2E15_09965, A0A2L0IFV9)
  pyridoxal + ATP = pyridoxal 5'-phosphate + ADP + H(+) [RHEA:10224]

Sub-pathway: pyridoxal 5'-phosphate from pyridoxine 5'-phosphate
Step 1 of 1: pyridoxal 5'-phosphate synthase (EC 1.4.3.5). Genes: pdxH (C2E15_09955, A0A1X1DM90)
  pyridoxine 5'-phosphate + O2 = pyridoxal 5'-phosphate + H2O2 [RHEA:15149]
  pyridoxamine 5'-phosphate + O2 + H2O = pyridoxal 5'-phosphate + H2O2 + NH4(+) [RHEA:15817]
